Riboflavin biosynthesis in Aliikangiella marina

Class: Cofactor biosynthesis. Proteins placed by automatic annotation (unreviewed entries).

Sub-pathway: 2-hydroxy-3-oxobutyl phosphate from D-ribulose 5-phosphate
Step 1 of 1: 3,4-dihydroxy-2-butanone-4-phosphate synthase (EC 4.1.99.12). Genes: ribB (FLL45_14615, A0A545TA47)
  D-ribulose 5-phosphate = (2S)-2-hydroxy-3-oxobutyl phosphate + formate + H(+) [RHEA:18457]

Sub-pathway: 5-amino-6-(D-ribitylamino)uracil from GTP
Step 1 of 4: GTP cyclohydrolase II (EC 3.5.4.25). Genes: ribA (FLL45_07535, A0A545TC70)
  GTP + 4 H2O = 2,5-diamino-6-hydroxy-4-(5-phosphoribosylamino)-pyrimidine + formate + 2 phosphate + 3 H(+) [RHEA:23704]
Step 2 of 4: diaminohydroxyphosphoribosylaminopyrimidine deaminase (EC 3.5.4.26); 5-amino-6-(5-phosphoribosylamino)uracil reductase (EC 1.1.1.193). Genes: ribD (FLL45_14605, A0A545TAB0)
  2,5-diamino-6-hydroxy-4-(5-phosphoribosylamino)-pyrimidine + H2O + H(+) = 5-amino-6-(5-phospho-D-ribosylamino)uracil + NH4(+) [RHEA:21868]
  5-amino-6-(5-phospho-D-ribitylamino)uracil + NADP(+) = 5-amino-6-(5-phospho-D-ribosylamino)uracil + NADPH + H(+) [RHEA:17845]

Sub-pathway: riboflavin from 2-hydroxy-3-oxobutyl phosphate and 5-amino-6-(D-ribitylamino)uracil
Step 1 of 2: 6,7-dimethyl-8-ribityllumazine synthase (EC 2.5.1.78). Genes: ribE (FLL45_14620, A0A545TA59)
  (2S)-2-hydroxy-3-oxobutyl phosphate + 5-amino-6-(D-ribitylamino)uracil = 6,7-dimethyl-8-(1-D-ribityl)lumazine + phosphate + 2 H2O + H(+) [RHEA:26152]
